# beta-Alanine metabolism - Iamia majanohamensis
KEGG pathway ima00410
Organism: Iamia majanohamensis (Prokaryotes > Bacteria > Actinomycetota > Iamia)
Genes are placed on KEGG's reference pathway by orthology. The organism may not use every step.
Class: Metabolism > Metabolism of other amino acids

Reactions
- Propenoyl-CoA <=> 3-Hydroxypropionyl-CoA. 3-Hydroxypropionyl-CoA <=> Propenoyl-CoA + H2O (R03045, EC 4.2.1.17). Catalysed by enoyl-CoA hydratase: PO878_06805, PO878_16855.
- beta-Alanine <=> 3-Oxopropanoate. beta-Alanine + 2-Oxoglutarate <=> 3-Oxopropanoate + L-Glutamate (R00908, EC 2.6.1.19, 2.6.1.55). Catalysed by 4-aminobutyrate aminotransferase: PO878_02750; taurine---2-oxoglutarate transaminase: PO878_15875.
- beta-Alanine => Pantothenate. ATP + (R)-Pantoate + beta-Alanine <=> AMP + Diphosphate + Pantothenate (R02473, EC 6.3.2.1). Catalysed by pantoate--beta-alanine ligase: panC (PO878_18330).
- L-Aspartate => beta-Alanine. L-Aspartate <=> beta-Alanine + CO2 (R00489, EC 4.1.1.11, 4.1.1.15). Catalysed by aspartate 1-decarboxylase: PO878_18325; glutamate decarboxylase: PO878_20105.
- 5,6-Dihydrouracil <=> 3-Ureidopropionate. 5,6-Dihydrouracil + H2O <=> 3-Ureidopropionate (R02269, EC 3.5.2.2). Catalysed by dihydropyrimidinase: hydA (PO878_02960).
- 3-Ureidopropionate <=> beta-Alanine. 3-Ureidopropionate + H2O <=> beta-Alanine + CO2 + Ammonia (R00905, EC 3.5.1.6). Catalysed by beta-ureidopropionase / N-carbamoyl-L-amino-acid hydrolase: PO878_02830.
- 3-Aminopropanal => beta-Alanine. 3-Aminopropanal + NAD+ + H2O <=> beta-Alanine + NADH + H+ (R00904, EC 1.2.1.3). Catalysed by aldehyde dehydrogenase (NAD+): PO878_01870, PO878_10675, PO878_15985, PO878_16605.
- 4-Aminobutyraldehyde => 4-Aminobutanoate. 4-Aminobutyraldehyde + NAD+ + H2O <=> 4-Aminobutanoate + NADH + H+ (R02549, EC 1.2.1.3). Catalysed by aldehyde dehydrogenase (NAD+): PO878_01870, PO878_10675, PO878_15985, PO878_16605.
